UMP biosynthesis via salvage pathway in Solibaculum mannosilyticum

Class: Pyrimidine metabolism. Proteins placed by automatic annotation (unreviewed entries).

Sub-pathway: UMP from uracil
Step 1 of 1: uracil phosphoribosyltransferase (EC 2.4.2.9). Genes: upp (C12CBH8_08750, A0A7I8D0H6)
  UMP + diphosphate = 5-phospho-alpha-D-ribose 1-diphosphate + uracil [RHEA:13017]
